One subsystem of EMBL GEMs Roseovarius lutimaris DSM 28463, a genome-scale metabolic model of Roseovarius lutimaris DSM 28463: 15 reactions and 16 genes.
The model file names no subsystems; reactions are grouped by the subsystem or pathway that their identifiers have in BiGG, VMH, KEGG or MetaCyc, so a group may be only a fragment of its pathway.

1. Murein D,D-endopeptidase (murein5px4p) (periplasm)
   H2O + Two disacharide linked murein units, pentapeptide crosslinked tetrapeptide (A2pm->D-ala) (middle of chain) => Two linked disacharide pentapeptide and tetrapeptide murein units (uncrosslinked, middle of chain)  (periplasm)
   Genes: WP_092835337.1 or WP_092839361.1

2. Murein D,D-endopeptidase (murein4px4px4p) (periplasm)
   H2O + Three disacharide linked murein units (tetrapeptide crosslinked tetrapeptide (A2pm->D-ala) & tetrapeptide corsslinked tetrapeptide (A2pm->D-ala)) (middle of chain) => Three disacharide linked murein units (tetrapeptide crosslinked tetrapeptide (A2pm->D-ala), one uncrosslinked tetrapaptide) (middle of chain)  (periplasm)
   Genes: WP_092835337.1 or WP_092839361.1

3. Murein lytic transglycosylase (murein4px4p4p) (periplasm)
   Three disacharide linked murein units (tetrapeptide crosslinked tetrapeptide (A2pm->D-ala), one uncrosslinked tetrapaptide) (middle of chain) => N-Acetyl-D-glucosamine(anhydrous)N-Acetylmuramyl-tetrapeptide + Two disacharide linked murein units, tetrapeptide corsslinked tetrapeptide (A2pm->D-ala) (middle of chain)  (periplasm)
   Genes: WP_092833418.1 or WP_092833724.1 or WP_092835163.1 or WP_092837580.1 or WP_092841541.1 or WP_092841587.1

4. N-Acetyl-D-glucosamine(anhydrous)N-Acetylmuramyl-tetrapeptide amidase (periplasm)
   N-Acetyl-D-glucosamine(anhydrous)N-Acetylmuramyl-tetrapeptide + H2O => L-alanine-D-glutamate-meso-2,6-diaminoheptanedioate-D-alanine + N-Acetyl-D-glucosamine(anhydrous)N-Acetylmuramic acid  (periplasm)
   Genes: WP_092837934.1

5. Murein D,D-endopeptidase (murein4px4p) (periplasm)
   H2O + Two disacharide linked murein units, tetrapeptide corsslinked tetrapeptide (A2pm->D-ala) (middle of chain) => Two linked disacharide tetrapeptide murein units (uncrosslinked, middle of chain)  (periplasm)
   Genes: WP_092835337.1 or WP_092839361.1

6. Murein lytic transglycosylase (murein4p4p) (periplasm)
   Two linked disacharide tetrapeptide murein units (uncrosslinked, middle of chain) => 2 N-Acetyl-D-glucosamine(anhydrous)N-Acetylmuramyl-tetrapeptide  (periplasm)
   Genes: WP_092833418.1 or WP_092833724.1 or WP_092835163.1 or WP_092837580.1 or WP_092841541.1 or WP_092841587.1

7. Murein L,D-endopeptidase (murein3px3p) (periplasm)
   H2O + Two disacharide linked murein units, tripeptide crosslinked tripeptide (A2pm->A2pm) (middle of chain) => Two linked disacharide tripeptide murein units (uncrosslinked, middle of chain)  (periplasm)
   Genes: WP_092838260.1 or WP_092838910.1 or WP_092839748.1 or WP_092840781.1 or WP_092841595.1 or WP_092841597.1

8. Murein lytic transglycosylase (murein3p3p) (periplasm)
   Two linked disacharide tripeptide murein units (uncrosslinked, middle of chain) => 2 N-Acetyl-D-glucosamine(anhydrous)N-Acetylmuramyl-tripeptide  (periplasm)
   Genes: WP_092833418.1 or WP_092833724.1 or WP_092835163.1 or WP_092837580.1 or WP_092841541.1 or WP_092841587.1

9. N-Acetyl-D-glucosamine(anhydrous)N-Acetylmuramyl-tripeptide amidase (periplasm)
   N-Acetyl-D-glucosamine(anhydrous)N-Acetylmuramyl-tripeptide + H2O => L-alanine-D-glutamate-meso-2,6-diaminoheptanedioate + N-Acetyl-D-glucosamine(anhydrous)N-Acetylmuramic acid  (periplasm)
   Genes: WP_092837934.1

10. Tripeptide (LalaDgluMdap) transport via ABC system (periplasm)
   ATP [cytosol] + H2O [cytosol] + L-alanine-D-glutamate-meso-2,6-diaminoheptanedioate [periplasm] => L-alanine-D-glutamate-meso-2,6-diaminoheptanedioate [cytosol] + ADP [cytosol] + H+ [cytosol] + Phosphate [cytosol]

11. L-alanyl-gamma-D-glutamyl-meso-diaminopimelate hydrolase
   L-alanine-D-glutamate-meso-2,6-diaminoheptanedioate + H2O => Meso-2,6-Diaminoheptanedioate + L-alanine-D-glutamate  (cytosol)

12. L-alanyl-gamma-glutamate epimerase, EC 5.1.1.20
   L-alanine-D-glutamate <=> L-alanine-L-glutamate  (cytosol)
   Genes: WP_092834040.1

13. L-alanyl-gamma-L-glutamate peptidase, EC 3.4.13.18
   L-alanine-L-glutamate + H2O => L-Alanine + L-Glutamate  (cytosol)

14. Murein L,D-endopeptidase (murein5px3p) (periplasm)
   H2O + Two disacharide linked murein units, pentapeptide corsslinked tripeptide (A2pm->A2pm) (middle of chain) => Two linked disacharide pentapeptide and tripeptide murein units (uncrosslinked, middle of chain)  (periplasm)
   Genes: WP_092838260.1 or WP_092838910.1 or WP_092839748.1 or WP_092840781.1 or WP_092841595.1 or WP_092841597.1

15. Murein lytic transglycosylase (murein4p3p) (periplasm)
   Two linked disacharide tetrapeptide and tripeptide murein units (uncrosslinked, middle of chain) => N-Acetyl-D-glucosamine(anhydrous)N-Acetylmuramyl-tripeptide + N-Acetyl-D-glucosamine(anhydrous)N-Acetylmuramyl-tetrapeptide  (periplasm)
   Genes: WP_092833418.1 or WP_092833724.1 or WP_092835163.1 or WP_092837580.1 or WP_092841541.1 or WP_092841587.1

Genes: WP_092837934.1, WP_092834040.1, WP_092835337.1, WP_092839361.1, WP_092838260.1, WP_092838910.1, WP_092839748.1, WP_092840781.1, WP_092841595.1, WP_092841597.1, WP_092833418.1, WP_092833724.1, WP_092835163.1, WP_092837580.1, WP_092841541.1, WP_092841587.1

Subsystem: Murein Recycling